UDP-alpha-D-xylose biosynthesis in Pedobacter antarcticus 4BY

Class: Nucleotide-sugar biosynthesis. Proteins placed by automatic annotation (unreviewed entries).

Other members. Genes: N180_09170 (A0A081PID8)
